Pathway: Integrin signaling - Sporisorium graminicola
KEGG pathway sgra04518
Organism: Sporisorium graminicola (Eukaryotes > Fungi > Basidiomycetes > Ustilaginomycetes)
Derived from the reference map by orthology, which does not show that the pathway is active here.

## Interactions and regulation (reference wiring, genes placed by orthology)
EX895_001010 [RAC3] indirectly activates EX895_003701 [ACTB_G1].
EX895_000524 [CDC42] indirectly activates EX895_003701 [ACTB_G1].

## Genes
EX895_005575: hypothetical protein [K06237]
EX895_003701: hypothetical protein [K05692]
EX895_001010: hypothetical protein [K07861]
EX895_000524: hypothetical protein [K04393]
EX895_000783: hypothetical protein [K03083; EC 2.7.11.26]
EX895_005876: hypothetical protein [K07203; EC 2.7.11.1]
